Organism: Stagnimonas aquatica. Proteins placed by automatic annotation (unreviewed entries).

Member: glutathione gamma-glutamate hydrolase (EC 3.4.19.13); gamma-glutamyltransferase (EC 2.3.2.2). Genes: ggt (ED208_14065, A0A3N0V546), ggt (ED208_07075, A0A3N0VHE7)
  glutathione + H2O = L-cysteinylglycine + L-glutamate [RHEA:28807]
  an S-substituted glutathione + H2O = an S-substituted L-cysteinylglycine + L-glutamate [RHEA:59468]
  an N-terminal (5-L-glutamyl)-[peptide] + an alpha-amino acid = 5-L-glutamyl amino acid + an N-terminal L-alpha-aminoacyl-[peptide] [RHEA:23904]

Pathway: glutathione metabolism (sulfur metabolism) in Stagnimonas aquatica.
